# Fhl5
Organism: Mus musculus (translated from human by orthology)
Evidence: text mining, prediction, high-throughput screens or automatic expansion of pathway diagrams; not curated as such by hand
Identifier: Q9WTX7
Protein name: Four and a half LIM domains protein 5

Text-mined or predicted regulation:
1. Transcription factors without a cited paper, each regulates transcription of Fhl5: Ctcf [PAZAR, DoRothEA confidence D]